RNA biosynthesis > RNA polymerase II-dependent transcription > transcription elongation > PAF1C transcription initiation and elongation complex > component *(ELF7/PAF1)
Solanum tuberosum, MapMan bin assignment (Mercator4 v7, UniTato)

Identifier: 14.3.5.1.1
Parent bin: RNA biosynthesis > RNA polymerase II-dependent transcription > transcription elongation > PAF1C transcription initiation and elongation complex

Genes assigned to this bin (1):
- Soltu.DM.03G035770
